Pathway: Glutathione metabolism - Acholeplasma laidlawii
KEGG pathway acl00480
Organism: Acholeplasma laidlawii (Prokaryotes > Bacteria > Mycoplasmatota > Acholeplasma)
Derived from the reference map by orthology, which does not show that the pathway is active here.
Class: Metabolism > Metabolism of other amino acids

## Reactions
* Glutathione => Glutathione disulfide. Hydrogen peroxide + 2 Glutathione <=> Glutathione disulfide + 2 H2O (R00274, EC 1.11.1.9). Catalysed by glutathione peroxidase: ACL_0670, ACL_1420.
* NADP+ => NADPH. 6-Phospho-D-gluconate + NADP+ <=> D-Ribulose 5-phosphate + CO2 + NADPH + H+ (R01528, EC 1.1.1.44). Catalysed by 6-phosphogluconate dehydrogenase: gnd (ACL_0963).
* NADP+ => NADPH. beta-D-Glucose 6-phosphate + NADP+ <=> D-Glucono-1,5-lactone 6-phosphate + NADPH + H+ (R02736, EC 1.1.1.363, 1.1.1.49). Catalysed by glucose-6-phosphate 1-dehydrogenase: zwf (ACL_0962).
